71388.4 (emmamglass/ProbioticsAndWomensHealth): Nitrotoluene degradation
Organism: Vibrio halioticoli
3 reactions and 3 genes.
The model file names no subsystems; reactions are grouped by the subsystem or pathway that their identifiers have in BiGG, VMH, KEGG or MetaCyc, so a group may be only a fragment of its pathway.
The model names genes by KEGG entries, such as vbr:A6E01_08720. These are probably homologs, not this organism's own genes.

1. rxn07804, EC 1.-.-.-
   Trinitrotoluene + 2 NADPH + 2 H+ <-> 4-Hydroxylamino-2,6-dinitrotoluene + H2O + 2 NADP  (cytosol)
   Genes: vbr:A6E01_08720 or vbr:A6E01_05190 or vbr:A6E01_15145

2. rxn07807, EC 1.-.-.-
   2 NADH + 2 H+ + Trinitrotoluene <-> H2O + 2 NAD + 4-Hydroxylamino-2,6-dinitrotoluene  (cytosol)
   Genes: vbr:A6E01_08720 or vbr:A6E01_05190 or vbr:A6E01_15145

3. rxn07832, EC 1.-.-.-
   2 NADH + 2 H+ + Trinitrotoluene <-> 2-Hydroxylamino-4,6-dinitrotoluene + H2O + 2 NAD  (cytosol)
   Genes: vbr:A6E01_08720 or vbr:A6E01_05190 or vbr:A6E01_15145